Alpha-ribazole biosynthesis in Blastomonas ursincola

Class: Nucleoside biosynthesis. Proteins placed by automatic annotation (unreviewed entries).

Sub-pathway: alpha-ribazole from 5,6-dimethylbenzimidazole
Step 1 of 2: nicotinate-nucleotide--dimethylbenzimidazole phosphoribosyltransferase (EC 2.4.2.21). Genes: cobT (FG486_11935, A0A7V8U951)
  5,6-dimethylbenzimidazole + nicotinate beta-D-ribonucleotide = alpha-ribazole 5'-phosphate + nicotinate + H(+) [RHEA:11196]
